IMP biosynthesis via de novo pathway in Hymenobacter qilianensis

Class: Purine metabolism. Proteins placed by automatic annotation (unreviewed entries).

Sub-pathway: 5-amino-1-(5-phospho-D-ribosyl)imidazole from N(2)-formyl-N(1)-(5-phospho-D-ribosyl)glycinamide
Step 1 of 2: phosphoribosylformylglycinamidine synthase (EC 6.3.5.3). Genes: purL (H9L05_09070, A0A7H0GZF5)
  N(2)-formyl-N(1)-(5-phospho-beta-D-ribosyl)glycinamide + L-glutamine + ATP + H2O = 2-formamido-N(1)-(5-O-phospho-beta-D-ribosyl)acetamidine + L-glutamate + ADP + phosphate + H(+) [RHEA:17129]

Sub-pathway: 5-amino-1-(5-phospho-D-ribosyl)imidazole-4-carboxylate from 5-amino-1-(5-phospho-D-ribosyl)imidazole (N5-CAIR route)
Step 1 of 2: 5-(carboxyamino)imidazole ribonucleotide synthase (EC 6.3.4.18). Genes: purK (H9L05_08875, A0A7H0GZC5)
  5-amino-1-(5-phospho-beta-D-ribosyl)imidazole + hydrogencarbonate + ATP = 5-carboxyamino-1-(5-phospho-D-ribosyl)imidazole + ADP + phosphate + 2 H(+) [RHEA:19317]
Step 2 of 2: 5-(carboxyamino)imidazole ribonucleotide mutase (EC 5.4.99.18). Genes: purE (H9L05_01555, A0A7H0GW28), purE (H9L05_08870, A0A7H0H0J6)
  5-carboxyamino-1-(5-phospho-D-ribosyl)imidazole + H(+) = 5-amino-1-(5-phospho-D-ribosyl)imidazole-4-carboxylate [RHEA:13193]

Sub-pathway: 5-amino-1-(5-phospho-D-ribosyl)imidazole-4-carboxamide from 5-amino-1-(5-phospho-D-ribosyl)imidazole-4-carboxylate
Step 1 of 2: phosphoribosylaminoimidazolesuccinocarboxamide synthase (EC 6.3.2.6). Genes: purC (H9L05_09080, A0A7H0GZF7)
  5-amino-1-(5-phospho-D-ribosyl)imidazole-4-carboxylate + L-aspartate + ATP = (2S)-2-[5-amino-1-(5-phospho-beta-D-ribosyl)imidazole-4-carboxamido]succinate + ADP + phosphate + 2 H(+) [RHEA:22628]
Step 2 of 2: adenylosuccinate lyase (EC 4.3.2.2). Genes: purB (H9L05_12930, A0A7H0GRV7)
  N(6)-(1,2-dicarboxyethyl)-AMP = fumarate + AMP [RHEA:16853]
  (2S)-2-[5-amino-1-(5-phospho-beta-D-ribosyl)imidazole-4-carboxamido]succinate = 5-amino-1-(5-phospho-beta-D-ribosyl)imidazole-4-carboxamide + fumarate [RHEA:23920]

Sub-pathway: N(1)-(5-phospho-D-ribosyl)glycinamide from 5-phospho-alpha-D-ribose 1-diphosphate
Step 1 of 2: amidophosphoribosyltransferase (EC 2.4.2.14). Genes: purF (H9L05_09110, A0A7H0GZG2)
  5-phospho-beta-D-ribosylamine + L-glutamate + diphosphate = 5-phospho-alpha-D-ribose 1-diphosphate + L-glutamine + H2O [RHEA:14905]

Not placed at a step:
Other members. Genes: purD (H9L05_09100, A0A7H0GZG1)
